Organism: Limosilactobacillus panis DSM 6035. Proteins placed by automatic annotation (unreviewed entries).

Sub-pathway: menaquinol from 1,4-dihydroxy-2-naphthoate
Step 2 of 2: demethylmenaquinone methyltransferase (EC 2.1.1.163). Genes: menG (FD32_GL001185, A0A0R1XPV8)
  a 2-demethylmenaquinol + S-adenosyl-L-methionine = a menaquinol + S-adenosyl-L-homocysteine + H(+) [RHEA:42640]

Not placed at a step:
Member: o-succinylbenzoate--CoA ligase (EC 6.2.1.26). Genes: menE (FD32_GL000878, A0A0R1XBW0)
  2-succinylbenzoate + ATP + CoA = 2-succinylbenzoyl-CoA + AMP + diphosphate [RHEA:17009]
Member: 1,4-dihydroxy-2-naphthoyl-CoA synthase (EC 4.1.3.36). Genes: menB (FD32_GL000879, A0A0R1X4U6)
  2-succinylbenzoyl-CoA + H(+) = 1,4-dihydroxy-2-naphthoyl-CoA + H2O [RHEA:26562]
Other members. Genes: FD32_GL001365 (A0A0R1XHE0), FD32_GL000156 (A0A0R1XJF2)

Pathway: menaquinone biosynthesis (quinol/quinone metabolism) in Limosilactobacillus panis DSM 6035.
